DUMP biosynthesis in Rhodoferax aquaticus

Class: Pyrimidine metabolism. Proteins placed by automatic annotation (unreviewed entries).

Sub-pathway: dUMP from dCTP (dUTP route)
Step 1 of 2: dCTP deaminase (EC 3.5.4.13). Genes: dcd (EXZ61_06470, A0A515EMF7)
  dCTP + H2O + H(+) = dUTP + NH4(+) [RHEA:22680]
Step 2 of 2: dUTP diphosphatase (EC 3.6.1.23). Genes: dut (EXZ61_06860, A0A515EMM2)
  dUTP + H2O = dUMP + diphosphate + H(+) [RHEA:10248]
